Novobiocin biosynthesis - Chitinophaga oryzae
KEGG pathway coy00401
Organism: Chitinophaga oryzae (Prokaryotes > Bacteria > Bacteroidota > Chitinophaga)
Genes are placed on KEGG's reference pathway by orthology. The organism may not use every step.
Class: Metabolism > Biosynthesis of other secondary metabolites

Reactions
- L-Tyrosine <=> 3-(4-Hydroxyphenyl)pyruvate. L-Tyrosine + 2-Oxoglutarate <=> 3-(4-Hydroxyphenyl)pyruvate + L-Glutamate (R00734, EC 2.6.1.1, 2.6.1.9). Catalysed by aspartate aminotransferase: HF329_16245, HF329_20730, HF329_26005; histidinol-phosphate aminotransferase: hisC (HF329_19810).
